Glutamine biosynthesis in Streptomonospora litoralis M2

Genome GCF_004323735.1 (Actinomycetota); 6 of 6 orthologous groups present.

- GdhA, Glutamate dehydrogenase (COG0334; EC 1.4.1.2;EC 1.4.1.4): EKD16_RS22945 (WP_131101308.1, 454 aa)
  L-glutamate + NAD(+) + H2O = 2-oxoglutarate + NH4(+) + NADH + H(+); L-glutamate + NADP(+) + H2O = 2-oxoglutarate + NH4(+) + NADPH + H(+)
- GlnA, Glutamine synthetase (COG0174; EC 6.3.1.2): EKD16_RS09520 (WP_207391484.1, 453 aa), EKD16_RS09565 (WP_131098062.1, 474 aa)
  L-glutamate + NH4(+) + ATP = L-glutamine + ADP + phosphate + H(+)
- GltB1, Glutamate synthase domain 1 (COG0067; EC 1.4.1.13): EKD16_RS10550 (WP_131098226.1, 1521 aa)
  2 L-glutamate + NADP(+) = L-glutamine + 2-oxoglutarate + NADPH + H(+)
- GltB2, Glutamate synthase domain 2 (COG0069; EC 1.4.1.13): EKD16_RS10550 (WP_131098226.1, 1521 aa)
  2 L-glutamate + NADP(+) = L-glutamine + 2-oxoglutarate + NADPH + H(+)
- GltB3, Glutamate synthase domain 3 (COG0070; EC 1.4.1.13): EKD16_RS10550 (WP_131098226.1, 1521 aa)
  2 L-glutamate + NADP(+) = L-glutamine + 2-oxoglutarate + NADPH + H(+)
- GltD, NADPH-dependent glutamate synthase small chain (COG0493; EC 1.4.1.13): EKD16_RS10555 (WP_131098227.1, 487 aa), EKD16_RS13640 (WP_131102511.1, 451 aa), EKD16_RS14280 (WP_131098840.1, 451 aa)
  2 L-glutamate + NADP(+) = L-glutamine + 2-oxoglutarate + NADPH + H(+)
